Phospholipid metabolism in [Collinsella] massiliensis

Class: Lipid metabolism. Proteins placed by automatic annotation (unreviewed entries).

Member: acyl phosphate:glycerol-3-phosphate acyltransferase (EC 2.3.1.275). Genes: plsY (B5G02_02785, A0A1Y3XXW7)
  an acyl phosphate + sn-glycerol 3-phosphate = a 1-acyl-sn-glycero-3-phosphate + phosphate [RHEA:34075]
Member: phosphate acyltransferase (EC 2.3.1.274). Genes: plsX (B5G02_09525, A0A1Y3XR83)
  a fatty acyl-[ACP] + phosphate = an acyl phosphate + holo-[ACP] [RHEA:42292]
Other members. Genes: B5G02_02940 (A0A1Y3XUC0), B5G02_02825 (A0A1Y3XUH2)
